Phosphatidylethanolamine biosynthesis in Paenalicyclobacillus macrosporangiidus

Class: Phospholipid metabolism. Proteins placed by automatic annotation (unreviewed entries).

Sub-pathway: phosphatidylethanolamine from CDP-diacylglycerol
Step 2 of 2: phosphatidylserine decarboxylase (EC 4.1.1.65). Genes: psd (SAMN05421543_10428, A0A1I7H7W1)
  a 1,2-diacyl-sn-glycero-3-phospho-L-serine + H(+) = a 1,2-diacyl-sn-glycero-3-phosphoethanolamine + CO2 [RHEA:20828]
